NAD(+) biosynthesis in Laodelphax striatellus

Class: Cofactor biosynthesis. Proteins placed by automatic annotation (unreviewed entries).

Sub-pathway: nicotinate D-ribonucleotide from nicotinate
Step 1 of 1: nicotinate phosphoribosyltransferase (EC 6.3.4.21). Genes: LSTR_LSTR009167 (A0A482XD02)
  5-phospho-alpha-D-ribose 1-diphosphate + nicotinate + ATP + H2O = nicotinate beta-D-ribonucleotide + ADP + phosphate + diphosphate [RHEA:36163]

Sub-pathway: deamido-NAD(+) from nicotinate D-ribonucleotide
Step 1 of 1: nicotinate-nucleotide adenylyltransferase (EC 2.7.7.18); nicotinamide-nucleotide adenylyltransferase (EC 2.7.7.1). Genes: LSTR_LSTR006352 (A0A482XEP2)
  nicotinate beta-D-ribonucleotide + ATP + H(+) = deamido-NAD(+) + diphosphate [RHEA:22860]
  beta-nicotinamide D-ribonucleotide + ATP + H(+) = diphosphate + NAD(+) [RHEA:21360]

Sub-pathway: NAD(+) from deamido-NAD(+) (L-Gln route)
Step 1 of 1: NAD(+) synthase (glutamine-hydrolyzing) (EC 6.3.5.1). Genes: LSTR_LSTR004785 (A0A482XJX0)
  deamido-NAD(+) + L-glutamine + ATP + H2O = L-glutamate + AMP + diphosphate + NAD(+) + H(+) [RHEA:24384]

Sub-pathway: quinolinate from L-kynurenine
Step 1 of 3: kynurenine 3-monooxygenase (EC 1.14.13.9). Genes: LSTR_LSTR011624 (A0A482X721)
  L-kynurenine + NADPH + O2 + H(+) = 3-hydroxy-L-kynurenine + NADP(+) + H2O [RHEA:20545]
